Organism: Spodoptera exigua. Proteins placed by automatic annotation (unreviewed entries).

Sub-pathway: L-glutamate from L-proline
Step 2 of 2: L-glutamate gamma-semialdehyde dehydrogenase (EC 1.2.1.88). Genes: HW555_008870 (A0A835GE30)
  L-glutamate 5-semialdehyde + NAD(+) + H2O = L-glutamate + NADH + 2 H(+) [RHEA:30235]

Pathway: L-proline degradation into L-glutamate (amino-acid degradation) in Spodoptera exigua.
